Siroheme biosynthesis in Flavobacterium saccharophilum

Class: Porphyrin-containing compound metabolism. Proteins placed by automatic annotation (unreviewed entries).

Sub-pathway: sirohydrochlorin from precorrin-2
Step 1 of 1: precorrin-2 dehydrogenase (EC 1.3.1.76). Genes: SAMN05444366_0954 (A0A1M7B7D7)
  precorrin-2 + NAD(+) = sirohydrochlorin + NADH + 2 H(+) [RHEA:15613]
